MapMan bin: Secondary metabolism > phenolics > flavonoid biosynthesis > polyketide/acetate pathway > hydroxyacyl-CoA dehydrogenase (HCD)
Species: Daucus carota
Database: MapMan bin assignment (PLAZA 5.0)
Identifier: 9.2.2.1.2
Parent bin: Secondary metabolism > phenolics > flavonoid biosynthesis > polyketide/acetate pathway

Genes assigned to this bin (1):
- DCAR_005502
